Lipid metabolism > glycerolipid biosynthesis > phosphatidate > endoplasmic reticulum phosphatidate biosynthesis > lysophosphatidate acyltransferase (LPAT)
Lonicera japonica, MapMan bin assignment (PLAZA 5.0)

Identifier: 5.2.1.2.4
Parent bin: Lipid metabolism > glycerolipid biosynthesis > phosphatidate > endoplasmic reticulum phosphatidate biosynthesis

Genes assigned to this bin (5):
Lj1A338G11, Lj2A378T27, Lj4C45G2, Lj5C200G17, Lj7C596G5
